Organism: Chlamydomonas reinhardtii
Source: MapMan bin assignment (MapMan 3, JGI v5.5)

Subgroup 1 (1):
CHLRE_13g592200v5

MapMan bin: N-metabolism > ammonia metabolism > glutamate synthase > NADH dependent;N-metabolism
Parent bin: N-metabolism > ammonia metabolism > glutamate synthase
Child terms with annotated genes: N-metabolism > ammonia metabolism > glutamate synthase > NADH dependent;N-metabolism > ammonia metabolism (1)
